Tetrahydrofolate interconversion in Macrococcus lamae

Class: One-carbon metabolism. Proteins placed by automatic annotation (unreviewed entries).

Member: glycine hydroxymethyltransferase (EC 2.1.2.1). Genes: glyA (ERX29_06670, A0A4R6BTV3)
  (6R)-5,10-methylene-5,6,7,8-tetrahydrofolate + glycine + H2O = (6S)-5,6,7,8-tetrahydrofolate + L-serine [RHEA:15481]
Member: formate--tetrahydrofolate ligase (EC 6.3.4.3). Genes: fhs (ERX29_07880, A0A4R6BTM3)
  (6S)-5,6,7,8-tetrahydrofolate + formate + ATP = (6R)-10-formyltetrahydrofolate + ADP + phosphate [RHEA:20221]
Member: methylenetetrahydrofolate dehydrogenase (NADP(+)) (EC 1.5.1.5); methenyltetrahydrofolate cyclohydrolase (EC 3.5.4.9). Genes: folD (ERX29_03365, A0A4R6BVR3)
  (6R)-5,10-methylene-5,6,7,8-tetrahydrofolate + NADP(+) = (6R)-5,10-methenyltetrahydrofolate + NADPH [RHEA:22812]
  (6R)-5,10-methenyltetrahydrofolate + H2O = (6R)-10-formyltetrahydrofolate + H(+) [RHEA:23700]
